A KEGG organism pathway
Organism: Vicugna pacos (alpaca) (Eukaryotes > Animals > Mammals > Artiodactyla)
Genes are placed on KEGG's reference pathway by orthology. The organism may not use every step.

Reactions
* Morphine (BAN) => Morphine-3-glucuronide. Morphine + UDP-glucuronate <=> Morphine-3-glucuronide + UDP (R08262, EC 2.4.1.17). Catalysed by glucuronosyltransferase: 102524713, 102524969, 102535025, 102536747, 102545329, 102545586, 102545989, 116280680.
* Morphine (BAN) => Morphine-6-glucuronide. Morphine + UDP-glucuronate <=> Morphine-6-glucuronide + UDP (R08263, EC 2.4.1.17). Catalysed by glucuronosyltransferase: 102524713, 102524969, 102535025, 102536747, 102545329, 102545586, 102545989, 116280680.
* Codeine (USP) => Codeine-6-glucuronide. UDP-glucuronate + Codeine <=> UDP + Codeine-6-glucuronide (R08261, EC 2.4.1.17). Catalysed by glucuronosyltransferase: 102524713, 102524969, 102535025, 102536747, 102545329, 102545586, 102545989, 116280680.
* Tamoxifen (INN) => Tamoxifen N-oxide. Tamoxifen + Oxygen + NADPH + H+ <=> Tamoxifen N-oxide + NADP+ + H2O (R08266, EC 1.14.13.8). Catalysed by dimethylaniline monooxygenase (N-oxide forming) / hypotaurine monooxygenase: 102531550, 102532128, FMO1 (102532381), FMO4 (102532792), FMO2 (102542150), FMO5 (102543244).
* Aldophosphamide => 4-Glutathionyl cyclophosphamide. Aldophosphamide + Glutathione <=> 4-Glutathionyl cyclophosphamide + H2O (R08280, EC 2.5.1.18). Catalysed by glutathione S-transferase: 102525826, 102526214, 102526650, 102527093, 102527515, GSTA4 (102527773), 102527951, 102528032, 102531210, 102532740, GSTO1 (102533152), 102533256, MGST2 (102538301), MGST3 (102541395), MGST1 (102541787), 107034286, 116277920; prostaglandin-H2 D-isomerase / glutathione transferase: HPGDS (102533844); glutathione S-transferase kappa 1: GSTK1 (102533278); glutathione S-transferase P: GSTP1 (102537998), 102538267, 102541613.
* Aldophosphamide => Alcophosphamide. Aldophosphamide + NADH + H+ <=> Alcophosphamide + NAD+ (R08281, EC 1.1.1.1). Catalysed by S-(hydroxymethyl)glutathione dehydrogenase / alcohol dehydrogenase: ADH5 (102529584); alcohol dehydrogenase 1/7: 102528531; alcohol dehydrogenase 6: ADH6 (102529044); alcohol dehydrogenase 4: ADH4 (102529320).
* Aldophosphamide => Carboxyphosphamide. Aldophosphamide + NAD+ + H2O <=> Carboxyphosphamide + NADH + H+ (R08282, EC 1.2.1.5). Catalysed by aldehyde dehydrogenase (NAD(P)+): ALDH3B2 (102539021), ALDH3A1 (102542264).
* Aldophosphamide => Carboxyphosphamide. Aldophosphamide + NADP+ + H2O <=> Carboxyphosphamide + NADPH + H+ (R08283, EC 1.2.1.5). Catalysed by aldehyde dehydrogenase (NAD(P)+): ALDH3B2, ALDH3A1.
* Lidocaine (JP19/USP/INN) => Monoethylglycinexylidide. Lidocaine <=> Monoethylglycinexylidide (R08293, EC 1.14.14.1). Catalysed by cytochrome P450 family 1 subfamily A2: CYP1A2 (102530734).
* Lidocaine (JP19/USP/INN) => 3-Hydroxylidocaine. Lidocaine + NADPH + Oxygen + H+ <=> 3-Hydroxylidocaine + NADP+ + H2O (R08294, EC 1.14.14.1). Catalysed by cytochrome P450 family 1 subfamily A2: CYP1A2.
* Felbamate (USPINN) => p-Hydroxyfelbamate. Felbamate + NADPH + H+ + Oxygen <=> p-Hydroxyfelbamate + NADP+ + H2O (R08303, EC 1.14.14.-). Catalysed by cytochrome P450 family 2 subfamily E1: CYP2E1 (102526191).
* Felbamate (USPINN) => 2-Hydroxyfelbamate. Felbamate + NADPH + H+ + Oxygen <=> 2-Hydroxyfelbamate + NADP+ + H2O (R08304, EC 1.14.14.-). Catalysed by cytochrome P450 family 2 subfamily E1: CYP2E1.
* 2-Phenyl-1,3-propanediol monocarbamate => 3-Carbamoyl-2-phenylpropionaldehyde. 2-Phenyl-1,3-propanediol monocarbamate + NAD+ <=> 3-Carbamoyl-2-phenylpropionaldehyde + NADH + H+ (R08306, EC 1.1.1.1). Catalysed by S-(hydroxymethyl)glutathione dehydrogenase / alcohol dehydrogenase: ADH5; alcohol dehydrogenase 1/7: 102528531; alcohol dehydrogenase 6: ADH6; alcohol dehydrogenase 4: ADH4.
* 3-Carbamoyl-2-phenylpropionaldehyde => 3-Carbamoyl-2-phenylpropionic acid. 3-Carbamoyl-2-phenylpropionaldehyde + NAD+ + H2O <=> 3-Carbamoyl-2-phenylpropionic acid + NADH + H+ (R08307, EC 1.2.1.5). Catalysed by aldehyde dehydrogenase (NAD(P)+): ALDH3B2, ALDH3A1.
* 4-Hydroxy-5-phenyltetrahydro-1,3-oxazin-2-one => 5-Phenyl-1,3-oxazinane-2,4-dione. 4-Hydroxy-5-phenyltetrahydro-1,3-oxazin-2-one + NAD+ <=> 5-Phenyl-1,3-oxazinane-2,4-dione + NADH + H+ (R08310, EC 1.1.1.1). Catalysed by S-(hydroxymethyl)glutathione dehydrogenase / alcohol dehydrogenase: ADH5; alcohol dehydrogenase 1/7: 102528531; alcohol dehydrogenase 6: ADH6; alcohol dehydrogenase 4: ADH4.
* Didemethylcitalopram => Citalopram aldehyde. Didemethylcitalopram + H2O + Oxygen <=> Citalopram aldehyde + Ammonia + Hydrogen peroxide (R08348, EC 1.4.3.4). Catalysed by monoamine oxidase: MAOA (102543584), MAOB (102543830).
* Citalopram aldehyde => Citalopram propionic acid. Citalopram aldehyde + H2O + Oxygen <=> Citalopram propionic acid + Hydrogen peroxide (R08349, EC 1.2.3.1). Catalysed by aldehyde oxidase: 102539001, 102539248, AOX1 (102539743).
* Demethylcitalopram => Citalopram aldehyde. Demethylcitalopram + Oxygen + H2O <=> Citalopram aldehyde + Methylamine + Hydrogen peroxide (R08347, EC 1.4.3.4). Catalysed by monoamine oxidase: MAOA, MAOB.
* Citalopram (USP/INN) => Citalopram aldehyde. Citalopram + Oxygen + H2O <=> Citalopram aldehyde + Dimethylamine + Hydrogen peroxide (R08346, EC 1.4.3.4). Catalysed by monoamine oxidase: MAOA, MAOB.

Name of this pathway: Drug metabolism - cytochrome P450 - Vicugna pacos (alpaca)
KEGG pathway vpc00982
Class: Metabolism > Xenobiotics biodegradation and metabolism
